# LRFN3
Organism: Pan troglodytes

Ligands in cell-cell communication lists:
LRFN3: listed by ConnectomeDB2025; inferred from the human pair; PMID 18227064